IMP biosynthesis via de novo pathway in Slackia heliotrinireducens DSM 20476

Class: Purine metabolism. Proteins placed by automatic annotation (unreviewed entries).

Sub-pathway: N(1)-(5-phospho-D-ribosyl)glycinamide from 5-phospho-alpha-D-ribose 1-diphosphate
Step 1 of 2: amidophosphoribosyltransferase (EC 2.4.2.14). Genes: purF (Shel_01750, C7N1F4), Shel_06330 (C7N3V1)
  5-phospho-beta-D-ribosylamine + L-glutamate + diphosphate = 5-phospho-alpha-D-ribose 1-diphosphate + L-glutamine + H2O [RHEA:14905]
Step 2 of 2: phosphoribosylamine--glycine ligase (EC 6.3.4.13). Genes: purD (Shel_27830, C7N440)
  5-phospho-beta-D-ribosylamine + glycine + ATP = N(1)-(5-phospho-beta-D-ribosyl)glycinamide + ADP + phosphate + H(+) [RHEA:17453]

Sub-pathway: N(2)-formyl-N(1)-(5-phospho-D-ribosyl)glycinamide from N(1)-(5-phospho-D-ribosyl)glycinamide (10-formyl THF route)
Step 1 of 1: phosphoribosylglycinamide formyltransferase 1 (EC 2.1.2.2). Genes: purN (Shel_01770, C7N1F6)
  N(1)-(5-phospho-beta-D-ribosyl)glycinamide + (6R)-10-formyltetrahydrofolate = N(2)-formyl-N(1)-(5-phospho-beta-D-ribosyl)glycinamide + (6S)-5,6,7,8-tetrahydrofolate + H(+) [RHEA:15053]

Sub-pathway: 5-amino-1-(5-phospho-D-ribosyl)imidazole from N(2)-formyl-N(1)-(5-phospho-D-ribosyl)glycinamide
Step 2 of 2: phosphoribosylformylglycinamidine cyclo-ligase (EC 6.3.3.1). Genes: purM (Shel_01760, C7N1F5)
  2-formamido-N(1)-(5-O-phospho-beta-D-ribosyl)acetamidine + ATP = 5-amino-1-(5-phospho-beta-D-ribosyl)imidazole + ADP + phosphate + H(+) [RHEA:23032]

Sub-pathway: 5-amino-1-(5-phospho-D-ribosyl)imidazole-4-carboxylate from 5-amino-1-(5-phospho-D-ribosyl)imidazole (N5-CAIR route)
Step 2 of 2: 5-(carboxyamino)imidazole ribonucleotide mutase (EC 5.4.99.18). Genes: purE (Shel_27510, C7N413)
  5-carboxyamino-1-(5-phospho-D-ribosyl)imidazole + H(+) = 5-amino-1-(5-phospho-D-ribosyl)imidazole-4-carboxylate [RHEA:13193]

Sub-pathway: 5-amino-1-(5-phospho-D-ribosyl)imidazole-4-carboxamide from 5-amino-1-(5-phospho-D-ribosyl)imidazole-4-carboxylate
Step 1 of 2: phosphoribosylaminoimidazolesuccinocarboxamide synthase (EC 6.3.2.6). Genes: purC (Shel_00350, C7N0N2)
  5-amino-1-(5-phospho-D-ribosyl)imidazole-4-carboxylate + L-aspartate + ATP = (2S)-2-[5-amino-1-(5-phospho-beta-D-ribosyl)imidazole-4-carboxamido]succinate + ADP + phosphate + 2 H(+) [RHEA:22628]
Step 2 of 2: adenylosuccinate lyase (EC 4.3.2.2). Genes: Shel_00300 (C7N0M7)
  (2S)-2-[5-amino-1-(5-phospho-beta-D-ribosyl)imidazole-4-carboxamido]succinate = 5-amino-1-(5-phospho-beta-D-ribosyl)imidazole-4-carboxamide + fumarate [RHEA:23920]
  N(6)-(1,2-dicarboxyethyl)-AMP = fumarate + AMP [RHEA:16853]
